Folate polyglutamylation I

Organism: Humulus lupulus
Source: Plant Reactome R-HLH-1119617; GO: tetrahydrofolylpolyglutamate biosynthetic process (GO:0046901)

Inferred computationally, by protein orthology, from the curated rice pathway; names of forms and residue numbers follow that pathway's proteins.

Part of: Cofactor biosyntheses

Steps, following the curated links (steps without a link are placed after those that make their inputs):

(1) Formate--tetrahydrofolate ligase
THF + ATP + HCOOH => ADP + Pi + 10-formyl-THF
Location: cytosol
Enzyme or catalyst: HUMLU_hap_007155F.g12.t1, formate-tetrahydrofolate ligase activity (EC 6.3.4.3)
Where:
  THF = (6S)-5,6,7,8-tetrahydrofolate(2-)
  HCOOH = formate
  10-formyl-THF = 10-formyltetrahydrofolate(2-)
Followed by: step 2

(2) an N10-formyl-tetrahydrofolate+L-glutamate+ATP->an N10-formyl-tetrahydrofolate+ADP+phosphate
an N10-formyl-tetrahydrofolate + L-Glu + ATP => an N10-formyl-tetrahydrofolate + ADP + Pi
Location: cytosol
Enzyme or catalyst: HUMLU_hap_003220F_002.g3.t6, tetrahydrofolylpolyglutamate synthase activity (EC 6.3.2.17)
Where:
  L-Glu = L-glutamate(1-)

(3) folylpolyglutamate synthetase
ATP + a tetrahydrofolate polyglutamate + L-Glu => ADP + Pi + a tetrahydrofolate polyglutamate
Location: cytosol
Enzyme or catalyst: HUMLU_hap_003220F_002.g3.t6, tetrahydrofolylpolyglutamate synthase activity (EC 6.3.2.17)
Follows, from another pathway: dihydrofolate reductase (in Tetrahydrofolate biosynthesis I)

(4) a 5,10-methylene-tetrahydrofolate+L-glutamate+ATP->a 5,10-methylene-tetrahydrofolate+phosphate+ADP
5,10-methylenetetrahydrofolate(2-) + L-Glu + ATP => 5,10-methylenetetrahydrofolate(2-) + Pi + ADP
Location: cytosol
Enzyme or catalyst: HUMLU_hap_003220F_002.g3.t6, tetrahydrofolylpolyglutamate synthase activity (EC 6.3.2.17)
Where:
  5,10-methylenetetrahydrofolate(2-) = (6R)-5,10-methylenetetrahydrofolate(2-)

Members (2): HUMLU_hap_003220F_002.g3.t6, HUMLU_hap_007155F.g12.t1